One subsystem of EMBL GEMs Mucilaginibacter lappiensis ATCC BAA 1855, a genome-scale metabolic model of Mucilaginibacter lappiensis ATCC BAA 1855: 5 reactions and 6 genes.
The model file names no subsystems; reactions are grouped by the subsystem or pathway that their identifiers have in BiGG, VMH, KEGG or MetaCyc, so a group may be only a fragment of its pathway.

- L-Malate + Nicotinamide adenine dinucleotide phosphate → CO2 + Nicotinamide adenine dinucleotide phosphate - reduced + Pyruvate in the cytosol. Malic enzyme (NADP) (EC 1.1.1.40), encoded by WP_076375748.1.
- H2O + Diphosphate → H+ + 2 Phosphate in the cytosol. Inorganic diphosphatase (EC 3.6.1.1), encoded by WP_076375994.1 or WP_076378151.1 or WP_084192014.1.
- H2O + Inorganic triphosphate → H+ + Phosphate + Diphosphate in the cytosol. Inorganic triphosphatase (EC 3.6.1.25), encoded by WP_076375994.1 or WP_076378151.1.
- CO2 + H2O + Phosphoenolpyruvate → H+ + Oxaloacetate + Phosphate in the cytosol. Phosphoenolpyruvate carboxylase (EC 4.1.1.31), encoded by WP_076372012.1.
- ATP + Oxaloacetate → ADP + CO2 + Phosphoenolpyruvate in the cytosol. Phosphoenolpyruvate carboxykinase (EC 4.1.1.49), encoded by WP_076376773.1.

Genes: WP_076375748.1, WP_076375994.1, WP_076378151.1, WP_084192014.1, WP_076372012.1, WP_076376773.1

Subsystem: Anaplerotic Reactions